A KEGG organism pathway
Organism: Phyllostomus hastatus (greater spear-nosed bat) (Eukaryotes > Animals > Mammals > Chiroptera)
Genes are placed on KEGG's reference pathway by orthology. The organism may not use every step.

Interactions and regulation (reference wiring, genes placed by orthology)
CSF1 activates CSF1R.
CSF1R indirectly activates GRB2 and PIK3R1 group (PIK3R1, PIK3R2, PIK3CA, PIK3CB, PIK3CD, 123832298 [PIK3R1_2_3]).
GRB2 indirectly activates MAPK1/MAPK3.
PIK3R1 group indirectly activates AKT1/AKT2/AKT3.
IFNG activates IFNGR1/IFNGR2.
IFNGR1/IFNGR2 indirectly activates STAT1.
STAT1 indirectly inhibits TRAF6/TRAF2.
TRAF6/TRAF2 activates the complex of MAP3K7 + TAB1/TAB2.
TRAF6/TRAF2 binds LCK/FYN and GAB2.
TRAF6/TRAF2 indirectly activates RAC1 and MAP3K14.
LCK/FYN indirectly activates PIK3R1 group.
MAP3K14 activates CHUK by phosphorylation.
CHUK activates RELB/NFKB2 by phosphorylation.
RELB/NFKB2 induces expression of NFATC1 and IFNB1/123820149 [IFNB].
GAB2 binds PLCG2.
RAC1 activates NCF2 group (NCF2, NCF1, NCF4, 123806190 [CYBA]).
IL1A/IL1B activates IL1R1.
IL1R1 indirectly activates TRAF6/TRAF2.
CYLD inhibits TRAF6/TRAF2.
CYLD binds SQSTM1.
SQSTM1 binds TRAF6/TRAF2.
TNF activates TNFRSF1A.
TNFRSF1A activates TRAF6/TRAF2.
TGFB1/TGFB2 activates TGFBR1/TGFBR2.
TNFRSF11B inhibits TNFSF11.
TNFSF11 activates TNFRSF11A.
TNFRSF11A activates TRAF6/TRAF2.
TNFRSF11A indirectly activates BTK/TEC.
TNFRSF11A indirectly activates FCGR1A/FCGR2B/FCGR3A and TYROBP by phosphorylation.
BTK/TEC activates PLCG2 by phosphorylation.
BTK/TEC binds BLNK/LCP2.
BLNK/LCP2 binds PLCG2.
FHL2 inhibits TRAF6/TRAF2.
MAP3K7 indirectly activates MAP2K1, MAP2K6 and MAP2K7 by phosphorylation.
MAP3K7 activates IKBKB by phosphorylation.
IKBKB phosphorylates NFKBIA.
NFKBIA dissociates from NFKB1/RELA.
NFKB1/RELA induces expression of NFATC1 and IFNB1/123820149 [IFNB].
MAP2K6 activates MAPK12 group (MAPK12, MAPK11, MAPK13, MAPK14) by phosphorylation.
MAPK12 group activates FOS group (FOS, FOSL1, FOSL2, FOSB, JUN, JUND, JUNB) by phosphorylation.
FOS group induces expression of NFATC1, IFNB1/123820149 [IFNB], CTSK, ACP5, CALCR and ITGB3.
MAP2K7 activates MAPK10/MAPK9/MAPK8 by phosphorylation.
MAPK10/MAPK9/MAPK8 activates FOS group by phosphorylation.
The complex of OSCAR group (OSCAR, 123804972 [LILR], 123804980 [LILR], 123813343 [LILR], 123813348 [LILR], 123813352 [LILR], 123813359 [LILR], 123813389 [LILR], 123813392 [LILR], 123815496 [LILR], 123815498 [LILR], 123815502 [LILR], 123815503 [LILR], 123815508 [LILR], 123815509 [LILR], 123815511 [LILR], 123817890 [LILR], 123820543 [LILR], 123820545 [LILR], 123820546 [LILR], 123822890 [LILR], 123822891 [LILR], 123822892 [LILR], 123824142 [LILR], 123825070 [LILR], 123826699 [LILR], 123826702 [LILR]) + FCGR1A/FCGR2B/FCGR3A binds SYK.
SYK activates BLNK/LCP2 by phosphorylation.
The complex of TREM2 group (TREM2, SIRPA, 123814980 [SIRPA_B1_G], 123815049 [SIRPA_B1_G], 123815050 [SIRPA_B1_G], 123815154 [SIRPA_B1_G], 123815156 [SIRPA_B1_G], 123815158 [SIRPA_B1_G]) + TYROBP binds SYK.
Hydrogen peroxide indirectly activates MAPK12 group and MAPK10/MAPK9/MAPK8.
PPP3CA group (PPP3CA, PPP3CB, PPP3CC, PPP3R1, PPP3R2) activates NFATC1 by dephosphorylation.
NFATC1 induces expression of CTSK, ACP5, CALCR and ITGB3.
IFNB1/123820149 [IFNB] activates IFNAR1/IFNAR2.
IFNAR1/IFNAR2 binds JAK1/TYK2.
JAK1/TYK2 activates STAT1/STAT2 by phosphorylation.
STAT1/STAT2 binds IRF9.
IRF9 indirectly inhibits FOS.
SOCS1/SOCS3 binds JAK1/TYK2.
CAMK4 activates CREB1 by phosphorylation.
CREB1 induces expression of CTSK, ACP5, CALCR, ITGB3 and FOS.
PPARG induces expression of FOS.

Genes
PIK3CA (123826750): phosphatidylinositol 4,5-bisphosphate 3-kinase catalytic subunit alpha isoform [K00922; EC 2.7.1.153]
PIK3CB (123830565): phosphatidylinositol 4,5-bisphosphate 3-kinase catalytic subunit beta isoform isoform X1 [K00922; EC 2.7.1.153]
PIK3CD (123831922): phosphatidylinositol 4,5-bisphosphate 3-kinase catalytic subunit delta isoform isoform X1 [K00922; EC 2.7.1.153]
CTSK (123804409): cathepsin K [K01371; EC 3.4.22.38]
NFKB1 (123806785): nuclear factor NF-kappa-B p105 subunit isoform X1 [K02580]
PIK3R1 (123824527): phosphatidylinositol 3-kinase regulatory subunit alpha isoform X1 [K02649]
PIK3R2 (123828291): phosphatidylinositol 3-kinase regulatory subunit beta [K02649]
123832298: phosphatidylinositol 3-kinase regulatory subunit gamma isoform X1 [K02649]
TNF (123810433): tumor necrosis factor isoform X1 [K03156]
TNFRSF1A (123810612): tumor necrosis factor receptor superfamily member 1A isoform X1 [K03158]
TRAF2 (123823598): TNF receptor-associated factor 2 isoform X1 [K03173; EC 2.3.2.27]
TRAF6 (123809979): TNF receptor-associated factor 6 [K03175; EC 2.3.2.27]
PPP3CA (123806766): serine/threonine-protein phosphatase 2B catalytic subunit alpha isoform isoform X1 [K04348; EC 3.1.3.16]
PPP3CB (123820880): serine/threonine-protein phosphatase 2B catalytic subunit beta isoform isoform X1 [K04348; EC 3.1.3.16]
PPP3CC (123828197): serine/threonine-protein phosphatase 2B catalytic subunit gamma isoform isoform X1 [K04348; EC 3.1.3.16]
GRB2 (123817350): growth factor receptor-bound protein 2 [K04364]
MAP2K1 (123808110): dual specificity mitogen-activated protein kinase kinase 1 isoform X1 [K04368; EC 2.7.12.2]
MAPK1 (123806569): mitogen-activated protein kinase 1 [K04371; EC 2.7.11.24]
MAPK3 (123825523): mitogen-activated protein kinase 3 [K04371; EC 2.7.11.24]
FOS (123808226): proto-oncogene c-Fos [K04379]
IL1A (123811865): interleukin-1 alpha [K04383]
IL1R1 (123811594): interleukin-1 receptor type 1 isoform X1 [K04386]
TGFBR2 (123830471): TGF-beta receptor type-2 isoform X1 [K04388; EC 2.7.11.30]
RAC1 (123810462): ras-related C3 botulinum toxin substrate 1 [K04392]
TAB1 (123816012): TGF-beta-activated kinase 1 and MAP3K7-binding protein 1 [K04403]
TAB2 (123821688): TGF-beta-activated kinase 1 and MAP3K7-binding protein 2 isoform X1 [K04404]
MAP3K7 (123821751): mitogen-activated protein kinase kinase kinase 7 isoform X1 [K04427; EC 2.7.11.25]
MAP2K7 (123826609): dual specificity mitogen-activated protein kinase kinase 7 isoform X1 [K04431; EC 2.7.12.2]
MAP2K6 (123817154): dual specificity mitogen-activated protein kinase kinase 6 isoform X1 [K04433; EC 2.7.12.2]
MAPK10 (123806902): mitogen-activated protein kinase 10 isoform X1 [K04440; EC 2.7.11.24]
MAPK9 (123807193): mitogen-activated protein kinase 9 isoform X1 [K04440; EC 2.7.11.24]
MAPK8 (123820887): mitogen-activated protein kinase 8 isoform X1 [K04440; EC 2.7.11.24]
MAPK12 (123816206): mitogen-activated protein kinase 12 [K04441; EC 2.7.11.24]
MAPK11 (123816247): mitogen-activated protein kinase 11 isoform X1 [K04441; EC 2.7.11.24]
MAPK13 (123822258): mitogen-activated protein kinase 13 [K04441; EC 2.7.11.24]
MAPK14 (123822259): mitogen-activated protein kinase 14 isoform X1 [K04441; EC 2.7.11.24]
NFATC1 (123826011): nuclear factor of activated T-cells, cytoplasmic 1 isoform X1 [K04446]
JUN (123831409): transcription factor AP-1 [K04448]
JUND (123828464): transcription factor jun-D [K04449]
AKT1 (123808608): RAC-alpha serine/threonine-protein kinase [K04456; EC 2.7.11.1]
AKT2 (123823743): RAC-beta serine/threonine-protein kinase [K04456; EC 2.7.11.1]
AKT3 (123832297): RAC-gamma serine/threonine-protein kinase [K04456; EC 2.7.11.1]
MAP3K14 (123817083): mitogen-activated protein kinase kinase kinase 14 [K04466; EC 2.7.11.25]
CHUK (123828668): inhibitor of nuclear factor kappa-B kinase subunit alpha isoform X1 [K04467; EC 2.7.11.10]
NFKB2 (123828689): nuclear factor NF-kappa-B p100 subunit [K04469]
FOSL1 (123829606): fos-related antigen 1 [K04502]
IL1B (123811854): interleukin-1 beta [K04519]
CALCR (123811816): calcitonin receptor isoform X1 [K04576]
TGFBR1 (123819748): TGF-beta receptor type-1 [K04674; EC 2.7.11.30]
IFNG (123812973): interferon gamma [K04687]
IRF9 (123820408): interferon regulatory factor 9 isoform X1 [K04693]
SOCS1 (123806422): suppressor of cytokine signaling 1 [K04694]
SOCS3 (123816752): suppressor of cytokine signaling 3 [K04696]
NFKBIA (123825207): NF-kappa-B inhibitor alpha [K04734]
RELA (123829518): transcription factor p65 [K04735]
ITPR1 (123830469): inositol 1,4,5-trisphosphate receptor type 1 isoform X1 [K04958]
ITPR2 (123812354): inositol 1,4,5-trisphosphate receptor type 2 [K04959]
ITPR3 (123815944): inositol 1,4,5-trisphosphate receptor type 3 isoform X1 [K04960]
CSF1R (123813249): macrophage colony-stimulating factor 1 receptor isoform X1 [K05090; EC 2.7.10.1]
IFNAR1 (123828062): interferon alpha/beta receptor 1 isoform X1 [K05130]
IFNAR2 (123827993): interferon alpha/beta receptor 2 isoform X1 [K05131]
IFNGR1 (123821790): interferon gamma receptor 1 [K05132]
IFNGR2 (123828042): interferon gamma receptor 2 [K05133]
TNFRSF11A (123825986): tumor necrosis factor receptor superfamily member 11A [K05147]
TNFRSF11B (123833154): tumor necrosis factor receptor superfamily member 11B [K05148]
123820149: interferon beta [K05415]
IFNB1 (123820232): interferon beta [K05415]
CSF1 (123804682): macrophage colony-stimulating factor 1 isoform X1 [K05453]
TNFSF11 (123818869): tumor necrosis factor ligand superfamily member 11 [K05473]
FYN (123821592): tyrosine-protein kinase Fyn isoform X1 [K05703; EC 2.7.10.2]
ATP2A3 (123809456): sarcoplasmic/endoplasmic reticulum calcium ATPase 3 isoform X1 [K05853; EC 7.2.2.10]
ATP2A2 (123822544): sarcoplasmic/endoplasmic reticulum calcium ATPase 2 isoform X1 [K05853; EC 7.2.2.10]
ATP2A1 (123825463): sarcoplasmic/endoplasmic reticulum calcium ATPase 1 isoform X1 [K05853; EC 7.2.2.10]
SYK (123815559): tyrosine-protein kinase SYK isoform X1 [K05855; EC 2.7.10.2]
LCK (123832115): tyrosine-protein kinase Lck isoform X1 [K05856; EC 2.7.10.2]
PLCG2 (123805718): 1-phosphatidylinositol 4,5-bisphosphate phosphodiesterase gamma-2 [K05859; EC 3.1.4.11]
CAMK4 (123818083): calcium/calmodulin-dependent protein kinase type IV [K05869; EC 2.7.11.17]
CREB1 (123828120): cyclic AMP-responsive element-binding protein 1 isoform X1 [K05870]
PPP3R1 (123811378): calcineurin subunit B type 1 [K06268]
PPP3R2 (123820198): calcineurin subunit B type 2 [K06268]
FCGR3A (123818273): low affinity immunoglobulin gamma Fc region receptor III-A [K06463]
ITGB3 (123817163): integrin beta-3 [K06493]
FCGR1A (123804515): high affinity immunoglobulin gamma Fc receptor I isoform X1 [K06498]
123804972: leukocyte immunoglobulin-like receptor [K06512]
123804980: leukocyte immunoglobulin-like receptor [K06512]
123813343: leukocyte immunoglobulin-like receptor [K06512]
123813348: leukocyte immunoglobulin-like receptor [K06512]
123813352: leukocyte immunoglobulin-like receptor [K06512]
123813359: leukocyte immunoglobulin-like receptor [K06512]
123813389: leukocyte immunoglobulin-like receptor [K06512]
123813392: leukocyte immunoglobulin-like receptor [K06512]
123815496: leukocyte immunoglobulin-like receptor [K06512]
123815498: leukocyte immunoglobulin-like receptor [K06512]
123815502: leukocyte immunoglobulin-like receptor [K06512]
123815503: leukocyte immunoglobulin-like receptor [K06512]
123815508: leukocyte immunoglobulin-like receptor [K06512]
123815509: leukocyte immunoglobulin-like receptor [K06512]
123815511: leukocyte immunoglobulin-like receptor [K06512]
123817890: leukocyte immunoglobulin-like receptor [K06512]
123820543: leukocyte immunoglobulin-like receptor [K06512]
123820545: leukocyte immunoglobulin-like receptor [K06512]
123820546: leukocyte immunoglobulin-like receptor [K06512]
123822890: leukocyte immunoglobulin-like receptor [K06512]
123822891: leukocyte immunoglobulin-like receptor [K06512]
123822892: leukocyte immunoglobulin-like receptor [K06512]
123824142: leukocyte immunoglobulin-like receptor [K06512]
123825070: leukocyte immunoglobulin-like receptor [K06512]
123826699: leukocyte immunoglobulin-like receptor [K06512]
123826702: leukocyte immunoglobulin-like receptor [K06512]
SIRPA (123814790): tyrosine-protein phosphatase non-receptor type substrate 1 [K06551]
123814980: signal-regulatory protein beta-1-like [K06551]
123815049: signal-regulatory protein beta-1-like [K06551]
123815050: LOW QUALITY PROTEIN: signal-regulatory protein beta-1-like [K06551]
123815154: signal-regulatory protein beta-1-like isoform X1 [K06551]
123815156: LOW QUALITY PROTEIN: signal-regulatory protein beta-1-like [K06551]
123815158: signal-regulatory protein beta-1-like [K06551]
IKBKB (123807522): inhibitor of nuclear factor kappa-B kinase subunit beta isoform X1 [K07209; EC 2.7.11.10]
IKBKG (123823081): NF-kappa-B essential modulator isoform X1 [K07210]
LCP2 (123808561): lymphocyte cytosolic protein 2 isoform X1 [K07361]
TEC (123815799): tyrosine-protein kinase Tec isoform X1 [K07364; EC 2.7.10.2]
BTK (123805219): tyrosine-protein kinase BTK isoform X1 [K07370; EC 2.7.10.2]
BLNK (123828787): B-cell linker protein isoform X1 [K07371]
TYROBP (123823829): TYRO protein tyrosine kinase binding protein [K07992]
123806190: cytochrome b-245 light chain [K08009]
NCF2 (123818495): neutrophil cytosol factor 2 isoform X1 [K08010]
NCF1 (123806369): neutrophil cytosol factor 1 [K08011]
NCF4 (123816131): neutrophil cytosol factor 4 [K08012]
GAB2 (123805416): GRB2-associated-binding protein 2 isoform X1 [K08091]
PPARG (123814448): peroxisome proliferator-activated receptor gamma isoform X1 [K08530]
CYLD (123805812): ubiquitin carboxyl-terminal hydrolase CYLD isoform X1 [K08601; EC 3.4.19.12]
JUNB (123828298): transcription factor jun-B [K09028]
FOSB (123822975): protein fosB [K09029]
FOSL2 (123822432): fos-related antigen 2 [K09030]
RELB (123822966): transcription factor RelB [K09253]
SPI1 (123810220): transcription factor PU.1 isoform X1 [K09438]
MITF (123814406): microphthalmia-associated transcription factor isoform X1 [K09455]
JAK1 (123816436): tyrosine-protein kinase JAK1 [K11217; EC 2.7.10.2]
TYK2 (123828369): non-receptor tyrosine-protein kinase TYK2 [K11219; EC 2.7.10.2]
STAT1 (123816523): signal transducer and activator of transcription 1-alpha/beta isoform X1 [K11220]
STAT2 (123812791): signal transducer and activator of transcription 2 [K11221]
FCGR2B (123818559): low affinity immunoglobulin gamma Fc region receptor II-b isoform X1 [K12560]
TGFB1 (123823713): transforming growth factor beta-1 proprotein [K13375]
TGFB2 (123804941): transforming growth factor beta-2 proprotein isoform X1 [K13376]
OSCAR (123824152): osteoclast-associated immunoglobulin-like receptor [K14377]
TREM2 (123821911): triggering receptor expressed on myeloid cells 2 [K14378]
ACP5 (123828182): tartrate-resistant acid phosphatase type 5 [K14379; EC 3.1.3.2]
FHL2 (123811559): four and a half LIM domains protein 2 [K14380]
SQSTM1 (123811856): sequestosome-1 isoform X1 [K14381]
NFATC2 (123815210): nuclear factor of activated T-cells, cytoplasmic 2 isoform X1 [K17332]
TMEM64 (123821112): transmembrane protein 64 [K26770]

This pathway is Osteoclast differentiation - Phyllostomus hastatus (greater spear-nosed bat).
KEGG pathway phas04380
Class: Organismal Systems > Development and regeneration

The osteoclasts, multinucleared cells originating from the hematopoietic monocyte-macrophage lineage, are responsible for bone resorption. Osteoclastogenesis is mainly regulated by signaling pathways activated by RANK and immune receptors, whose ligands are expressed on the surface of osteoblasts. Signaling from RANK changes gene expression patterns through transcription factors like NFATc1 and characterizes the active osteoclast.
